L-methionine biosynthesis via de novo pathway in Callipepla squamata

Class: Amino-acid biosynthesis. Proteins placed by automatic annotation (unreviewed entries).

Sub-pathway: L-methionine from L-homocysteine (MetH route)
Step 1 of 1: methionine synthase (EC 2.1.1.13). Genes: ASZ78_007399 (A0A226MV97)
  (6S)-5-methyl-5,6,7,8-tetrahydrofolate + L-homocysteine = (6S)-5,6,7,8-tetrahydrofolate + L-methionine [RHEA:11172]

Not placed at a step:
Other members. Genes: ASZ78_004264 (A0A226NFE7)
